Dimethylallyl diphosphate biosynthesis in Alteromonas pelagimontana

Class: Isoprenoid biosynthesis. Proteins placed by automatic annotation (unreviewed entries).

Sub-pathway: dimethylallyl diphosphate from (2E)-4-hydroxy-3-methylbutenyl diphosphate
Step 1 of 1: 4-hydroxy-3-methylbut-2-enyl diphosphate reductase (EC 1.17.7.4). Genes: ispH (CA267_015610, A0A6M4MIY9)
  dimethylallyl diphosphate + 2 oxidized [2Fe-2S]-[ferredoxin] + H2O = (2E)-4-hydroxy-3-methylbut-2-enyl diphosphate + 2 reduced [2Fe-2S]-[ferredoxin] + 2 H(+) [RHEA:24825]
  isopentenyl diphosphate + 2 oxidized [2Fe-2S]-[ferredoxin] + H2O = (2E)-4-hydroxy-3-methylbut-2-enyl diphosphate + 2 reduced [2Fe-2S]-[ferredoxin] + 2 H(+) [RHEA:24488]
